Pathway: Cobalamin transport and metabolism - Sporomusa acidovorans
KEGG pathway sacv04980
Organism: Sporomusa acidovorans (Prokaryotes > Bacteria > other Bacillota > Sporomusa)
The steps and any description are KEGG's general ones. This genome's genes are matched to them by orthology.
Only part of this genome's gene assignments is listed here.
Class: Organismal Systems > Digestive system

Interactions and regulation (reference wiring, genes placed by orthology)
* yvqK activates Cob(II)alamin by binding.

Genes
* acsE_1 (SPACI_007920): 5-methyltetrahydrofolate--homocysteine methyltransferase [K00548; EC 2.1.1.13]
* acsE_3 (SPACI_033530): 5-methyltetrahydrofolate--homocysteine methyltransferase [K00548; EC 2.1.1.13]
* acsE_4 (SPACI_034670): 5-methyltetrahydrofolate--homocysteine methyltransferase [K00548; EC 2.1.1.13]
* acsE_5 (SPACI_039520): 5-methyltetrahydrofolate--homocysteine methyltransferase [K00548; EC 2.1.1.13]
* acsE_6 (SPACI_043800): 5-methyltetrahydrofolate--homocysteine methyltransferase [K00548; EC 2.1.1.13]
* acsE_7 (SPACI_045500): 5-methyltetrahydrofolate--homocysteine methyltransferase [K00548; EC 2.1.1.13]
* metH_13 (SPACI_057390): 5-methyltetrahydrofolate--homocysteine methyltransferase [K00548; EC 2.1.1.13]
* yvqK (SPACI_028190): cob(I)alamin adenosyltransferase [K00798; EC 2.5.1.17]
